Organism: Setaria italica
Source: MapMan bin assignment (PLAZA 5.0)

Genes assigned to this bin (4):
Seita.1G156700, Seita.2G306500, Seita.5G054800, Seita.8G111400

MapMan bin: Phytohormone action > signalling peptides > NCRP (non-cysteine-rich-peptide) category > CIF-peptide activity > CIF-precursor polypeptide
Identifier: 11.10.1.4.2
Parent bin: Phytohormone action > signalling peptides > NCRP (non-cysteine-rich-peptide) category > CIF-peptide activity
